A KEGG organism pathway
Organism: Gordonia jinghuaiqii (Prokaryotes > Bacteria > Actinomycetota > Gordonia)
Genes are placed on KEGG's reference pathway by orthology. The organism may not use every step.

Genes:
* secY (H1R19_17510): preprotein translocase subunit SecY [K03076]
* secE (H1R19_04965): preprotein translocase subunit SecE [K03073]
* secG (H1R19_11430): preprotein translocase subunit SecG [K03075]
* secD (H1R19_11125): protein translocase subunit SecD [K03072]
* secF (H1R19_11130): protein translocase subunit SecF [K03074]
* yajC (H1R19_11120): preprotein translocase subunit YajC [K03210]
* yidC (H1R19_23070): membrane protein insertase YidC [K03217]
* secA2 (H1R19_13320): accessory Sec system translocase SecA2 [K03070; EC 7.4.2.8]
* secA (H1R19_17230): preprotein translocase subunit SecA [K03070; EC 7.4.2.8]
* ffh (H1R19_10010): signal recognition particle protein [K03106; EC 3.6.5.4]
* ffs (H1R19_01885): signal recognition particle sRNA small type [K01983]
* ftsY (H1R19_09990): signal recognition particle-docking protein FtsY [K03110]
* H1R19_14685: ArsA family ATPase [K01551; EC 7.3.2.7, 7.3.-.-]
* tatA (H1R19_11865): Sec-independent protein translocase subunit TatA [K03116]
* tatB (H1R19_09035): Sec-independent protein translocase subunit TatB [K03117]
* tatC (H1R19_11870): twin-arginine translocase subunit TatC [K03118]
* lepB (H1R19_10060): signal peptidase I [K03100; EC 3.4.21.89]
* H1R19_14460: signal peptidase II [K03101; EC 3.4.23.36]

Name of this pathway: Protein export - Gordonia jinghuaiqii
KEGG pathway gji03060
Class: Genetic Information Processing > Folding, sorting and degradation
